Organism: Psychrobacter fozii. Proteins placed by automatic annotation (unreviewed entries).

Sub-pathway: L-serine from 3-phospho-D-glycerate
Step 1 of 3: phosphoglycerate dehydrogenase (EC 1.1.1.95); 2-oxoglutarate reductase (EC 1.1.1.399). Genes: DFP82_10123 (A0A2V4V3P7)
  (2R)-3-phosphoglycerate + NAD(+) = 3-phosphooxypyruvate + NADH + H(+) [RHEA:12641]
  (R)-2-hydroxyglutarate + NAD(+) = 2-oxoglutarate + NADH + H(+) [RHEA:49612]
Step 2 of 3: phosphoserine transaminase (EC 2.6.1.52). Genes: serC (DFP82_108134, A0A2V4V798)
  O-phospho-L-serine + 2-oxoglutarate = 3-phosphooxypyruvate + L-glutamate [RHEA:14329]
  4-(phosphooxy)-L-threonine + 2-oxoglutarate = (R)-3-hydroxy-2-oxo-4-phosphooxybutanoate + L-glutamate [RHEA:16573]
Step 3 of 3: phosphoserine phosphatase (EC 3.1.3.3). Genes: DFP82_11090 (A0A2V4UGT2)
  O-phospho-D-serine + H2O = D-serine + phosphate [RHEA:24873]
  O-phospho-L-serine + H2O = L-serine + phosphate [RHEA:21208]

Pathway: L-serine biosynthesis (amino-acid biosynthesis) in Psychrobacter fozii.
